A KEGG organism pathway
Organism: Marinitoga sp. 1137 (Prokaryotes > Bacteria > Thermotogota > Marinitoga)
Projected from a reference pathway through KEGG orthologs, so not all of it need apply to this organism.
Only part of this genome's gene assignments is listed here.

## Reactions
- 7,8-Dihydroneopterin 3'-triphosphate => 7,8-Dihydroneopterin. 7,8-Dihydroneopterin 3'-triphosphate + 3 H2O <=> 7,8-Dihydroneopterin + 3 Orthophosphate (R04620, EC 3.1.3.1). Catalysed by alkaline phosphatase: LN42_01465.
- Dihydropteroate => Dihydrofolate. ATP + Dihydropteroate + L-Glutamate <=> ADP + Orthophosphate + Dihydrofolate (R02237, EC 6.3.2.12, 6.3.2.17). Catalysed by dihydrofolate synthase / folylpolyglutamate synthase: LN42_09415.
- GTP => 2,5-Diamino-6-(5-phospho-D-ribosylamino)pyrimidin-4(3H)-one. GTP + 4 H2O <=> Formate + 2,5-Diamino-6-(5-phospho-D-ribosylamino)pyrimidin-4(3H)-one + 2 Orthophosphate (R00425, EC 3.5.4.25). Catalysed by 3,4-dihydroxy 2-butanone 4-phosphate synthase / GTP cyclohydrolase II: LN42_05115.
- GTP => (8S)-3',8-Cyclo-7,8-dihydroguanosine 5'-triphosphate. GTP + S-Adenosyl-L-methionine + Reduced acceptor <=> (8S)-3',8-Cyclo-7,8-dihydroguanosine 5'-triphosphate + 5'-Deoxyadenosine + L-Methionine + Acceptor (R09394, EC 4.1.99.22). Catalysed by GTP 3',8-cyclase: LN42_07975.
- (8S)-3',8-Cyclo-7,8-dihydroguanosine 5'-triphosphate => Precursor Z. (8S)-3',8-Cyclo-7,8-dihydroguanosine 5'-triphosphate + H2O <=> Precursor Z + Diphosphate (R11372, EC 4.6.1.17). Catalysed by cyclic pyranopterin monophosphate synthase: LN42_07980.
- Adenylated molybdopterin => Molybdoenzyme molybdenum cofactor. Adenylated molybdopterin + Molybdate <=> Molybdoenzyme molybdenum cofactor + AMP + H2O (R09735, EC 2.10.1.1). Catalysed by molybdopterin molybdotransferase: LN42_06255, LN42_07990.
- Tetrahydrofolate <=> THF-L-glutamate. ATP + Tetrahydrofolate + L-Glutamate <=> ADP + Orthophosphate + THF-L-glutamate (R00942, EC 6.3.2.17). Catalysed by dihydrofolate synthase / folylpolyglutamate synthase: LN42_09415.
- THF-polyglutamate <=> THF-polyglutamate. ATP + THF-polyglutamate(n) + L-Glutamate <=> ADP + Orthophosphate + THF-polyglutamate(n+1) (R04241, EC 6.3.2.17). Catalysed by dihydrofolate synthase / folylpolyglutamate synthase: LN42_09415.

Name of this pathway: Folate biosynthesis - Marinitoga sp. 1137
KEGG pathway marn00790
Class: Metabolism > Metabolism of cofactors and vitamins
